A KEGG organism pathway
Organism: Yersinia rohdei (Prokaryotes > Bacteria > Enterobacteria > Yersinia)
Genes are placed on KEGG's reference pathway by orthology. The organism may not use every step.

Reaction sequence 1:
1) D-Fructose 6-phosphate => D-Glucosamine 6-phosphate. L-Glutamine + D-Fructose 6-phosphate <=> L-Glutamate + D-Glucosamine 6-phosphate (R00768, EC 2.6.1.16). Catalysed by glutamine---fructose-6-phosphate transaminase (isomerizing): glmS (CH64_2580).
2) D-Glucosamine 6-phosphate <=> alpha-D-Glucosamine 1-phosphate. alpha-D-Glucosamine 1-phosphate <=> D-Glucosamine 6-phosphate (R02060, EC 5.4.2.10). Catalysed by phosphoglucosamine mutase: glmM (CH64_3058).
3) alpha-D-Glucosamine 1-phosphate => N-Acetyl-alpha-D-glucosamine 1-phosphate. Acetyl-CoA + alpha-D-Glucosamine 1-phosphate <=> CoA + N-Acetyl-alpha-D-glucosamine 1-phosphate (R05332, EC 2.3.1.157). Catalysed by bifunctional UDP-N-acetylglucosamine pyrophosphorylase / glucosamine-1-phosphate N-acetyltransferase: glmU (CH64_2581).
4) N-Acetyl-alpha-D-glucosamine 1-phosphate => UDP-N-acetyl-alpha-D-glucosamine. UTP + N-Acetyl-alpha-D-glucosamine 1-phosphate <=> Diphosphate + UDP-N-acetyl-alpha-D-glucosamine (R00416, EC 2.7.7.23). Catalysed by bifunctional UDP-N-acetylglucosamine pyrophosphorylase / glucosamine-1-phosphate N-acetyltransferase: glmU.
5) UDP-N-acetyl-alpha-D-glucosamine => UDP-N-acetyl-3-(1-carboxyvinyl)-D-glucosamine. Phosphoenolpyruvate + UDP-N-acetyl-alpha-D-glucosamine <=> UDP-N-acetyl-3-(1-carboxyvinyl)-D-glucosamine + Orthophosphate (R00660, EC 2.5.1.7). Catalysed by UDP-N-acetylglucosamine 1-carboxyvinyltransferase: murA (CH64_2181).
6) UDP-N-acetyl-3-(1-carboxyvinyl)-D-glucosamine => UDP-N-acetylmuramate. UDP-N-acetylmuramate + NAD+ <=> UDP-N-acetyl-3-(1-carboxyvinyl)-D-glucosamine + NADH + H+ (R03191, EC 1.3.1.98). Catalysed by UDP-N-acetylmuramate dehydrogenase: murB (CH64_2868). Alternatively: UDP-N-acetylmuramate + NADP+ <=> UDP-N-acetyl-3-(1-carboxyvinyl)-D-glucosamine + NADPH + H+ (R03192, EC 1.3.1.98). Catalysed by UDP-N-acetylmuramate dehydrogenase: murB.

Reaction sequence 2:
1) alpha-D-Glucose => alpha-D-Glucose 6-phosphate. ATP + alpha-D-Glucose <=> ADP + alpha-D-Glucose 6-phosphate (R01786, EC 2.7.1.2). Catalysed by glucokinase: glk (CH64_1324).
2) alpha-D-Glucose 6-phosphate <=> D-Glucose 1-phosphate. D-Glucose 1-phosphate <=> alpha-D-Glucose 6-phosphate (R00959, EC 5.4.2.2). Catalysed by phosphoglucomutase: pgm (CH64_3760).
3) D-Glucose 1-phosphate <=> UDP-glucose. UTP + D-Glucose 1-phosphate <=> Diphosphate + UDP-glucose (R00289, EC 2.7.7.9). Catalysed by UTP--glucose-1-phosphate uridylyltransferase: galU (CH64_58), galU (CH64_59).

Reaction sequence 3:
1) D-Fructose 6-phosphate <=> D-Mannose 6-phosphate. D-Mannose 6-phosphate <=> D-Fructose 6-phosphate (R00772, EC 5.3.1.8). Catalysed by mannose-6-phosphate isomerase: manA (CH64_560).
2) D-Mannose 6-phosphate <=> D-Mannose 1-phosphate (R01818, EC 5.4.2.8). Catalysed by phosphomannomutase: CH64_49.
3) D-Mannose 1-phosphate <=> GDP-mannose. GTP + D-Mannose 1-phosphate <=> Diphosphate + GDP-mannose (R00885, EC 2.7.7.13). Catalysed by mannose-1-phosphate guanylyltransferase: CH64_48.

Reaction sequence 4:
1) alpha-D-Galactose => alpha-D-Galactose 1-phosphate. ATP + alpha-D-Galactose <=> ADP + alpha-D-Galactose 1-phosphate (R01092, EC 2.7.1.6). Catalysed by galactokinase: galK (CH64_3813).
2) alpha-D-Galactose 1-phosphate <=> UDP-alpha-D-galactose. UDP-glucose + alpha-D-Galactose 1-phosphate <=> D-Glucose 1-phosphate + UDP-alpha-D-galactose (R00955, EC 2.7.7.12). Catalysed by UDPglucose--hexose-1-phosphate uridylyltransferase: galT (CH64_3814).

Further reactions:
  1,6-Anhydro-N-acetyl-beta-muramate => N-Acetylmuramic acid 6-phosphate. ATP + 1,6-Anhydro-N-acetyl-beta-muramate + H2O <=> ADP + N-Acetylmuramic acid 6-phosphate (R12755, EC 2.7.1.170). Catalysed by anhydro-N-acetylmuramic acid kinase: CH64_682.
  UDP-glucose => UDP-glucuronate. UDP-glucose + H2O + 2 NAD+ <=> UDP-glucuronate + 2 NADH + 2 H+ (R00286, EC 1.1.1.22). Catalysed by UDPglucose 6-dehydrogenase: CH64_2510.
  N-Acetyl-D-glucosamine => N-Acetyl-D-glucosamine 6-phosphate. ATP + N-Acetyl-D-glucosamine <=> ADP + N-Acetyl-D-glucosamine 6-phosphate (R01201, EC 2.7.1.59). Catalysed by N-acetylglucosamine kinase: CH64_909.
  UDP-glucose <=> UDP-alpha-D-galactose (R00291, EC 5.1.3.2). Catalysed by UDP-glucose 4-epimerase: galE (CH64_2109), galE (CH64_3627), galE (CH64_3815).
  D-Glucosamine 6-phosphate => D-Fructose 6-phosphate. D-Glucosamine 6-phosphate + H2O <=> D-Fructose 6-phosphate + Ammonia (R00765, EC 3.5.99.6). Catalysed by glucosamine-6-phosphate deaminase: nagB (CH64_3747).
  UDP-N-acetyl-alpha-D-glucosamine <=> UDP-N-acetyl-D-mannosamine (R00420, EC 5.1.3.14). Catalysed by UDP-N-acetylglucosamine 2-epimerase (non-hydrolysing): CH64_2760.
  N-Acetyl-D-mannosamine => N-Acetyl-D-mannosamine 6-phosphate. ATP + N-Acetyl-D-mannosamine <=> ADP + N-Acetyl-D-mannosamine 6-phosphate (R02705, EC 2.7.1.60). Catalysed by N-acylmannosamine kinase: nanK (CH64_1374).
  N-Acetyl-D-mannosamine 6-phosphate <=> N-Acetyl-D-glucosamine 6-phosphate. N-Acetyl-D-glucosamine 6-phosphate <=> N-Acetyl-D-mannosamine 6-phosphate (R02087, EC 5.1.3.9). Catalysed by N-acylglucosamine-6-phosphate 2-epimerase: CH64_1375.
  N-Acetyl-D-glucosamine 6-phosphate => D-Glucosamine 6-phosphate. N-Acetyl-D-glucosamine 6-phosphate + H2O <=> D-Glucosamine 6-phosphate + Acetate (R02059, EC 3.5.1.25). Catalysed by N-acetylglucosamine-6-phosphate deacetylase: nagA (CH64_3746).
  N-Acetyl-D-glucosamine => N-Acetyl-D-glucosamine 6-phosphate. Protein N(pi)-phospho-L-histidine + N-Acetyl-D-glucosamine <=> Protein histidine + N-Acetyl-D-glucosamine 6-phosphate (R05199, EC 2.7.1.193). Catalysed by sugar PTS system EIIA component: crr (CH64_1361); N-acetylglucosamine PTS system EIICBA or EIICB component: nagE (CH64_3748).
  Chitobiose => N-Acetyl-D-glucosamine. Chitobiose + H2O <=> 2 N-Acetyl-D-glucosamine (R00022, EC 3.2.1.52). Catalysed by beta-N-acetylhexosaminidase: CH64_2573, nagZ (CH64_917); hexosaminidase: chb (CH64_3752).
  N-Acetylmuramic acid 6-phosphate <=> N-Acetyl-D-glucosamine 6-phosphate. (R)-Lactate + N-Acetyl-D-glucosamine 6-phosphate <=> N-Acetylmuramic acid 6-phosphate + H2O (R08555, EC 4.2.1.126). Catalysed by N-acetylmuramic acid 6-phosphate etherase: murQ (CH64_1503), murQ (CH64_2121).
  N-Acetylmuramate => N-Acetylmuramic acid 6-phosphate. N-Acetylmuramate + Protein N(pi)-phospho-L-histidine <=> N-Acetylmuramic acid 6-phosphate + Protein histidine (R08559, EC 2.7.1.192). Catalysed by sugar PTS system EIIA component: crr; N-acetylmuramic acid PTS system EIICB component: CH64_2122.
  alpha-D-Glucose 6-phosphate <=> beta-D-Fructose 6-phosphate (R02740, EC 5.3.1.9). Catalysed by glucose-6-phosphate isomerase: pgi (CH64_2289).
  alpha-D-Glucose 6-phosphate <=> D-Fructose 6-phosphate (R13199, EC 5.3.1.9). Catalysed by glucose-6-phosphate isomerase: pgi.
  D-Glucose 1-phosphate <=> ADP-glucose. ATP + D-Glucose 1-phosphate <=> Diphosphate + ADP-glucose (R00948, EC 2.7.7.27). Catalysed by glucose-1-phosphate adenylyltransferase: glgC (CH64_182), glgC (CH64_2425).
  D-Glucose 1-phosphate <=> CDP-glucose. CTP + D-Glucose 1-phosphate <=> Diphosphate + CDP-glucose (R00956, EC 2.7.7.33). Catalysed by glucose-1-phosphate cytidylyltransferase: rfbF (CH64_2965).
  D-Glucose 1-phosphate => dTDP-glucose. dTTP + D-Glucose 1-phosphate <=> Diphosphate + dTDP-glucose (R02328, EC 2.7.7.24). Catalysed by glucose-1-phosphate thymidylyltransferase: rfbA (CH64_2763).
  D-Mannose => D-Mannose 6-phosphate. Protein N(pi)-phospho-L-histidine + D-Mannose <=> Protein histidine + D-Mannose 6-phosphate (R02630, EC 2.7.1.191). Catalysed by mannose PTS system EIIAB component: manX (CH64_848); mannose PTS system EIIC component: CH64_849; mannose PTS system EIID component: CH64_850.
  D-Fructose => D-Fructose 6-phosphate. ATP + D-Fructose <=> ADP + D-Fructose 6-phosphate (R00760, EC 2.7.1.4). Catalysed by fructokinase: CH64_3179, CH64_3533.
  D-Glucose => alpha-D-Glucose 6-phosphate. Protein N(pi)-phospho-L-histidine + D-Glucose <=> Protein histidine + alpha-D-Glucose 6-phosphate (R02738, EC 2.7.1.199). Catalysed by sugar PTS system EIIA component: crr; glucose PTS system EIICB or EIICBA component: ptsG (CH64_924); maltose/glucose PTS system EIICB component: CH64_557.

The pathway described above: Amino sugar and nucleotide sugar metabolism - Yersinia rohdei
KEGG pathway yro00520
Class: Metabolism > Glycan biosynthesis and metabolism

Modules complete in this genome:
  UDP-Glc biosynthesis, Glc => UDP-Glc (M00549)
  UDP-Gal biosynthesis, Gal => UDP-Gal (M00554)
  UDP-GlcNAc biosynthesis, prokaryotes, Fru-6P => UDP-GlcNAc (M00909)
  UDP-MurNAc biosynthesis, Fru-6P => UDP-MurNAc (M00995)
  GDP-Man biosynthesis, Fru-6P => GDP-Man (M01000)
